A KEGG organism pathway
Organism: Suncus etruscus (white-toothed pygmy shrew) (Eukaryotes > Animals > Mammals > Eulipotyphla)
Derived from the reference map by orthology, which does not show that the pathway is active here.

Interactions and regulation (reference wiring, genes placed by orthology):
- Key: -> activation, -| inhibition, => induced expression, =| repressed expression, --- binding, -+- dissociation, ..> indirect effect, -/- lost interaction, ... state change.
- AGT -> AGTR1
- AGTR1 -> TGFB2/TGFB3; TGFB1 (indirect effect)
- TGFB1 -> TGFBR2
- TGFB2/TGFB3 -> TGFBR2
- TGFBR1 phosphorylates SMAD2/SMAD3
- SMAD2/SMAD3 -> SMAD4
- Calcium cation -> PRKCA group (PRKCA, PRKCB, PRKCD, PRKCE, PRKCZ)
- PRKCA group -> MAPK3/MAPK1; MAPK14 group (MAPK14, MAPK13, MAPK11, MAPK12); MAPK9/MAPK10/MAPK8 (phosphorylation, indirect effect)
- PRKCA group -> CYBB/NOX4 (indirect effect)
- MAPK14 group -> JUN; RELA/NFKB1 (indirect effect)
- MAPK14 group -> SMAD2/SMAD3 (phosphorylation, indirect effect)
- JUN => TGFB1; AGER; VEGFA group (VEGFA, VEGFB, VEGFD, VEGFC); 126031719 [CCL2]; SERPINE1; SELE; VCAM1; ICAM1; MMP2; IL1A/IL1B; CXCL8; TNF; F3; EDN1; THBD
- RELA/NFKB1 => AGER; VEGFA group; 126031719 [CCL2]; SERPINE1; SELE; VCAM1; ICAM1; MMP2; IL1A/IL1B; CXCL8; TNF; F3; EDN1; THBD
- MAPK3/MAPK1 -> JUN; RELA/NFKB1 (indirect effect)
- MAPK3/MAPK1 -> SMAD2/SMAD3 (phosphorylation, indirect effect)
- MAPK9/MAPK10/MAPK8 -> JUN; RELA/NFKB1 (indirect effect)
- [Protein]-N(epsilon)-(carboxymethyl)lysine/[Protein]-N(epsilon)-(carboxyethyl)lysine/[Protein]-pyrraline -> AGER
- AGER -> CYBB/NOX4; DIAPH1
- AGER -> PLCD1 group (PLCD1, PLCD4, PLCD3, PLCB1, PLCB3, PLCB4, PLCB2, PLCG1, PLCG2, PLCE1); PIK3CD group (PIK3CD, PIK3CB, PIK3CA, PIK3R1, PIK3R3, PIK3R2) (indirect effect)
- AGER -> JAK2 (phosphorylation)
- PLCD1 group -> Diacylglycerol; D-myo-Inositol 1,4,5-trisphosphate
- Diacylglycerol -> PRKCA group
- DIAPH1 -> RAC1 group (RAC1, CDC42, 125994825 [CDC42], 125998704 [CDC42], 126018299 [CDC42], 126024665 [CDC42], 126028736 [CDC42]) (indirect effect)
- RAC1 group -> MAPK9/MAPK10/MAPK8; MAPK14 group (indirect effect)
- PIK3CD group -> AKT3/AKT2/AKT1; 126006887 [CASP3]/126007206 [CASP3]/126007207 [CASP3] (indirect effect)
- AKT3/AKT2/AKT1 -> RELA/NFKB1 (indirect effect)
- JAK2 -> STAT3; STAT1/STAT3; 126016931 [STAT5A]/126016963 [STAT5B] (phosphorylation)
- STAT3 => PIM1; NFATC1
- PIM1 -> NFATC1 (indirect effect)
- 126016931 [STAT5A]/126016963 [STAT5B] => CCND1
- STAT1/STAT3 => COL1A1/COL1A2
- HRAS/KRAS/NRAS -> MAPK3/MAPK1; MAPK14 group (indirect effect)
- N-Acylsphingosine -> MAPK9/MAPK10/MAPK8; MAPK14 group (indirect effect)
- MAPK14 group -> FOXO1; BAX (indirect effect)
- MAPK14 group -| BCL2 (indirect effect)
- BAX -> 126006887 [CASP3]/126007206 [CASP3]/126007207 [CASP3] (indirect effect)
- BCL2 -> 126006887 [CASP3]/126007206 [CASP3]/126007207 [CASP3] (indirect effect)
- MAPK9/MAPK10/MAPK8 -> FOXO1; BAX (indirect effect)
- MAPK9/MAPK10/MAPK8 -| BCL2 (indirect effect)
- NOS3 -> MAPK14 group; MAPK9/MAPK10/MAPK8 (indirect effect)
- AGER -> PRKCB (indirect effect)
- PRKCB -> MAPK9/MAPK10/MAPK8 (indirect effect)
- MAPK9/MAPK10/MAPK8 -> EGR1 (indirect effect)

Genes:
- PIK3CD (126011501): phosphatidylinositol 4,5-bisphosphate 3-kinase catalytic subunit delta isoform [K00922; EC 2.7.1.153]
- PIK3CB (126012035): phosphatidylinositol 4,5-bisphosphate 3-kinase catalytic subunit beta isoform [K00922; EC 2.7.1.153]
- PIK3CA (126012036): phosphatidylinositol 4,5-bisphosphate 3-kinase catalytic subunit alpha isoform [K00922; EC 2.7.1.153]
- PLCG1 (126017276): 1-phosphatidylinositol 4,5-bisphosphate phosphodiesterase gamma-1 isoform X1 [K01116; EC 3.1.4.11]
- MMP2 (126027090): 72 kDa type IV collagenase [K01398; EC 3.4.24.24]
- CDK4 (126022235): cyclin-dependent kinase 4 [K02089; EC 2.7.11.22]
- BAX (126027215): apoptosis regulator BAX isoform X1 [K02159]
- BCL2 (126020600): apoptosis regulator Bcl-2 [K02161]
- 126006887: caspase-3-like [K02187; EC 3.4.22.56]
- 126007206: caspase-3-like [K02187; EC 3.4.22.56]
- 126007207: caspase-3-like [K02187; EC 3.4.22.56]
- NFKB1 (126027544): nuclear factor NF-kappa-B p105 subunit [K02580]
- PIK3R1 (126001552): LOW QUALITY PROTEIN: phosphatidylinositol 3-kinase regulatory subunit alpha [K02649]
- PIK3R3 (126011086): phosphatidylinositol 3-kinase regulatory subunit gamma isoform X1 [K02649]
- PIK3R2 (126030200): phosphatidylinositol 3-kinase regulatory subunit beta [K02649]
- PRKCA (126017297): protein kinase C alpha type [K02677; EC 2.7.11.13]
- HRAS (126019084): GTPase HRas [K02833]
- TNF (125996221): tumor necrosis factor [K03156]
- F3 (125997340): tissue factor [K03901]
- THBD (126011486): thrombomodulin [K03907]
- SERPINE1 (126029597): plasminogen activator inhibitor 1 isoform X1 [K03982]
- AGTR1 (126025545): type-1 angiotensin II receptor [K04166]
- MAPK3 (126029893): mitogen-activated protein kinase 3 [K04371; EC 2.7.11.24]
- MAPK1 (126033704): mitogen-activated protein kinase 1 [K04371; EC 2.7.11.24]
- IL1A (126023995): interleukin-1 alpha [K04383]
- TGFBR2 (125997897): TGF-beta receptor type-2 [K04388; EC 2.7.11.30]
- RAC1 (126030488): ras-related C3 botulinum toxin substrate 1 isoform X1 [K04392]
- 125994825: cell division control protein 42 homolog [K04393]
- 125998704: cell division control protein 42 homolog [K04393]
- CDC42 (126011308): cell division control protein 42 homolog isoform X1 [K04393]
- 126018299: cell division control protein 42 homolog [K04393]
- 126024665: LOW QUALITY PROTEIN: cell division control protein 42 homolog [K04393]
- 126028736: LOW QUALITY PROTEIN: cell division control protein 42 homolog [K04393]
- MAPK9 (126015663): mitogen-activated protein kinase 9 isoform X1 [K04440; EC 2.7.11.24]
- MAPK10 (126032054): mitogen-activated protein kinase 10 isoform X1 [K04440; EC 2.7.11.24]
- MAPK8 (126033690): mitogen-activated protein kinase 8 isoform X1 [K04440; EC 2.7.11.24]
- MAPK14 (125996324): mitogen-activated protein kinase 14 isoform X1 [K04441; EC 2.7.11.24]
- MAPK13 (125996366): mitogen-activated protein kinase 13 [K04441; EC 2.7.11.24]
- MAPK11 (126006273): mitogen-activated protein kinase 11 [K04441; EC 2.7.11.24]
- MAPK12 (126006370): mitogen-activated protein kinase 12 [K04441; EC 2.7.11.24]
- NFATC1 (126020311): nuclear factor of activated T-cells, cytoplasmic 1 [K04446]
- JAK2 (126009984): tyrosine-protein kinase JAK2 [K04447; EC 2.7.10.2]
- JUN (126010979): transcription factor Jun [K04448]
- AKT3 (126013417): RAC-gamma serine/threonine-protein kinase isoform X1 [K04456; EC 2.7.11.1]
- AKT2 (126028133): RAC-beta serine/threonine-protein kinase [K04456; EC 2.7.11.1]
- AKT1 (126033346): RAC-alpha serine/threonine-protein kinase [K04456; EC 2.7.11.1]
- SMAD2 (126020080): mothers against decapentaplegic homolog 2 [K04500]
- SMAD4 (126020077): mothers against decapentaplegic homolog 4 [K04501]
- CCND1 (126019074): G1/S-specific cyclin-D1 [K04503]
- IL1B (126024019): interleukin-1 beta [K04519]
- TGFBR1 (126003919): TGF-beta receptor type-1 [K04674; EC 2.7.11.30]
- STAT3 (126020260): signal transducer and activator of transcription 3 [K04692]
- PIM1 (125996465): serine/threonine-protein kinase pim-1 [K04702; EC 2.7.11.1]
- RELA (126019025): transcription factor p65 [K04735]
- VEGFA (125996266): vascular endothelial growth factor A [K05448]
- VEGFD (125998737): vascular endothelial growth factor D [K05449]
- VEGFC (126007180): vascular endothelial growth factor C [K05449]
- FN1 (126023916): fibronectin [K05717]
- DIAPH1 (126027949): protein diaphanous homolog 1 [K05740]
- PLCD1 (125998170): 1-phosphatidylinositol 4,5-bisphosphate phosphodiesterase delta-1 isoform X1 [K05857; EC 3.1.4.11]
- PLCD4 (126000864): 1-phosphatidylinositol 4,5-bisphosphate phosphodiesterase delta-4 [K05857; EC 3.1.4.11]
- PLCD3 (126000994): 1-phosphatidylinositol 4,5-bisphosphate phosphodiesterase delta-3 [K05857; EC 3.1.4.11]
- PLCB1 (126017277): 1-phosphatidylinositol 4,5-bisphosphate phosphodiesterase beta-1 isoform X1 [K05858; EC 3.1.4.11]
- PLCB3 (126017588): 1-phosphatidylinositol 4,5-bisphosphate phosphodiesterase beta-3 [K05858; EC 3.1.4.11]
- PLCB4 (126018105): 1-phosphatidylinositol 4,5-bisphosphate phosphodiesterase beta-4 isoform X1 [K05858; EC 3.1.4.11]
- PLCB2 (126024570): 1-phosphatidylinositol 4,5-bisphosphate phosphodiesterase beta-2 [K05858; EC 3.1.4.11]
- PLCG2 (126027269): 1-phosphatidylinositol 4,5-bisphosphate phosphodiesterase gamma-2 [K05859; EC 3.1.4.11]
- PLCE1 (126033783): 1-phosphatidylinositol 4,5-bisphosphate phosphodiesterase epsilon-1 [K05860; EC 3.1.4.11]
- PRKCD (126013204): protein kinase C delta type [K06068; EC 2.7.11.13]
- COL1A1 (126020533): collagen alpha-1(I) chain [K06236]
- COL1A2 (126024735): LOW QUALITY PROTEIN: collagen alpha-2(I) chain [K06236]
- COL4A5 (125999067): collagen alpha-5(IV) chain [K06237]
- COL4A3 (126001121): collagen alpha-3(IV) chain [K06237]
- COL4A4 (126001649): collagen alpha-4(IV) chain [K06237]
- COL4A2 (126015550): collagen alpha-2(IV) chain isoform X1 [K06237]
- COL4A1 (126015551): collagen alpha-1(IV) chain [K06237]
- ICAM1 (126030162): intercellular adhesion molecule 1 [K06490]
- SELE (126014292): E-selectin [K06494]
- VCAM1 (125997253): vascular cell adhesion protein 1 [K06527]
- CDKN1B (126022439): cyclin-dependent kinase inhibitor 1B [K06624]
- FOXO1 (126016208): forkhead box protein O1 [K07201]
- KRAS (126022823): GTPase KRas isoform X1 [K07827]
- NRAS (125997372): GTPase NRas [K07828]
- EGR1 (126027028): early growth response protein 1 [K09203]
- AGT (126013421): angiotensinogen [K09821]
- CXCL8 (126032265): interleukin-8 [K10030]
- STAT1 (126009005): LOW QUALITY PROTEIN: signal transducer and activator of transcription 1-alpha/beta [K11220]
- 126016931: signal transducer and activator of transcription 5A [K11223]
- 126016963: signal transducer and activator of transcription 5B [K11224]
- NOS3 (126021768): nitric oxide synthase, endothelial [K13242; EC 1.14.13.39]
- TGFB1 (126028183): transforming growth factor beta-1 proprotein [K13375]
- TGFB2 (126003348): transforming growth factor beta-2 proprotein isoform X1 [K13376]
- TGFB3 (126004037): transforming growth factor beta-3 proprotein isoform X1 [K13377]
- 126031719: monocyte chemotactic protein 1B-like [K14624]
- EDN1 (125996344): endothelin-1 [K16366]
- VEGFB (126017939): vascular endothelial growth factor B isoform X1 [K16858]
- PRKCE (126023927): protein kinase C epsilon type isoform X1 [K18050; EC 2.7.11.13]
- PRKCZ (126010949): protein kinase C zeta type [K18952; EC 2.7.11.13]
- PRKCB (126030861): protein kinase C beta type isoform X1 [K19662; EC 2.7.11.13]
- COL3A1 (126009002): collagen alpha-1(III) chain [K19720]
- AGER (125995716): receptor for advanced glycosylation end products [K19722]
- CYBB (125999138): cytochrome b-245 heavy chain [K21421; EC 1.-.-.-]
- NOX4 (126019137): NADPH oxidase 4 [K21423; EC 1.6.3.-]
- SMAD3 (126015505): mothers against decapentaplegic homolog 3 [K23605]

The pathway described above: AGE-RAGE signaling pathway in diabetic complications - Suncus etruscus (white-toothed pygmy shrew)
KEGG pathway setr04933
Class: Human Diseases > Endocrine and metabolic disease

Advanced glycation end products (AGEs) are a complex group of compounds produced through the non-enzymatic glycation and oxidation of proteins, lipids and nucleic acids, primarily due to aging and under certain pathologic condition such as huperglycemia. Some of the best chemically characterized AGEs include N-epsilon-carboxy-methyl-lysine (CML), N-epsilon-carboxy-ethyl-lysine (CEL), and Imidazolone. The major receptor for AGEs, known as receptor for advanced glycation end products (RAGE or AGER), belongs to the immunoglobulin superfamily and has been described as a pattern recognition receptor. AGE/RAGE signaling elicits activation of multiple intracellular signal pathways involving NADPH oxidase, protein kinase C, and MAPKs, then resulting in NF-kappaB activity. NF-kappa B promotes the expression of pro-inflammatory cytokines such as IL-1, IL-6 and TNF-alpha and a variety of atherosclerosis-related genes, including VCAM-1, tissue factor, VEGF, and RAGE. In addition, JAK-STAT-mediated and PI3K-Akt-dependent pathways are induced via RAGE, which in turn participate in cell proliferation and apoptosis respectively. Hypoxia-mediated induction of Egr-1 was also shown to require the AGE-RAGE interaction. The results of these signal transductions have been reported to be the possible mechanism that initates diabetic complications.
